A KEGG organism pathway
Organism: Engelhardtia mirabilis (Prokaryotes > Bacteria > Planctomycetota > Engelhardtia)
Genes are placed on KEGG's reference pathway by orthology. The organism may not use every step.
Only part of this genome's gene assignments is listed here.

[Reactions]
  D-erythro-3-Methylmalate <=> 2-Oxobutanoate. 2-Oxobutanoate + CO2 + NADH + H+ <=> D-erythro-3-Methylmalate + NAD+ (R00994, EC 1.1.1.85). Catalysed by 3-isopropylmalate dehydrogenase: dmlA (Pla133_16320).
  Itaconate <=> Itaconyl-CoA. ATP + Itaconate + CoA <=> ADP + Orthophosphate + Itaconyl-CoA (R02404, EC 6.2.1.5). Catalysed by succinyl-CoA synthetase alpha subunit: sucD (Pla133_22560); succinyl-CoA synthetase beta subunit: sucC (Pla133_22550).

This pathway is C5-Branched dibasic acid metabolism - Engelhardtia mirabilis.
KEGG pathway pbap00660
Class: Metabolism > Carbohydrate metabolism
